# RNA biosynthesis > RNA polymerase I-dependent transcription > basal transcription factor (TFIa/RRN3)

Organism: Manihot esculenta
Source: MapMan bin assignment (MapMan store resource 540)

Genes assigned to this bin (2):
- LOC110610639 (RNA polymerase I-specific transcription initiation factor RRN3)
- LOC110626501 (RNA polymerase I-specific transcription initiation factor RRN3)

Identifier: 15.2.1
Parent bin: RNA biosynthesis > RNA polymerase I-dependent transcription
